# Protein homeostasis > ubiquitin-proteasome system > N-degron pathways > Pro/N-degron pathway > GID ubiquitination complex > ubiquitin ligase component GID2

Organism: Chenopodium quinoa
Source: MapMan bin assignment (MapMan store resource 546)

Genes assigned to this bin (4):
aur62010991-ra, aur62021502-ra, aur62027072-ra, aur62030913-ra

Identifier: 19.2.1.3.1.2
Parent bin: Protein homeostasis > ubiquitin-proteasome system > N-degron pathways > Pro/N-degron pathway > GID ubiquitination complex
